External stimuli response > toxic compounds > heavy metal
Cucumis sativus, MapMan bin assignment (MapMan store resource 536)

Identifier: 26.7.1
Parent bin: External stimuli response > toxic compounds
Child terms with annotated genes: External stimuli response > toxic compounds > heavy metal > metallothionein (2)

External stimuli response > toxic compounds > heavy metal > metallothionein (2):
- csav3_3g006310
- csav3_3g034920
